# External stimuli response > symbiont > arbuscule branching

Organism: Solanum lycopersicum
Source: MapMan bin assignment (PLAZA 5.0)

External stimuli response > symbiont > arbuscule branching > GRAS transcription factor (RAM1) (1):
- LOC101261388 (GRAS family protein RAM1-like)

External stimuli response > symbiont > arbuscule branching > RAM1-dependent transcription factor (WRI5) (1):
LOC138349168

External stimuli response > symbiont > arbuscule branching > transcription factor (RAD1) (2):
LOC101261388, Solyc03g110950.1

External stimuli response > symbiont > arbuscule branching > transcription factor (MIG1) (6):
- Solyc01g059960.1
- LOC101268315 (DELLA protein RGL2-like)
- LOC101259422 (DELLA protein RGL1-like)
- Solyc01g079370.4
- Solyc06g009610.1
- Solyc05g053420.1

Identifier: 26.10.2
Parent bin: External stimuli response > symbiont
Child terms with annotated genes: External stimuli response > symbiont > arbuscule branching > GRAS transcription factor (RAM1) (1); External stimuli response > symbiont > arbuscule branching > RAM1-dependent transcription factor (WRI5) (1); External stimuli response > symbiont > arbuscule branching > transcription factor (RAD1) (2); External stimuli response > symbiont > arbuscule branching > transcription factor (MIG1) (6)
